L-methionine biosynthesis via de novo pathway in Budvicia aquatica

Class: Amino-acid biosynthesis. Proteins placed by automatic annotation (unreviewed entries).

Sub-pathway: L-homoserine from L-aspartate
Step 1 of 3: aspartate kinase (EC 2.7.2.4). Genes: CRN84_26055 (A0A2C6DTJ1)
  L-aspartate + ATP = 4-phospho-L-aspartate + ADP [RHEA:23776]
Step 1 of 3: aspartate kinase (EC 2.7.2.4); homoserine dehydrogenase (EC 1.1.1.3). Genes: CRN84_09335 (A0A2C6DE96), metL (CRN84_04300, A0A2C6DIG5)
  L-aspartate + ATP = 4-phospho-L-aspartate + ADP [RHEA:23776]
  L-homoserine + NAD(+) = L-aspartate 4-semialdehyde + NADH + H(+) [RHEA:15757]
  L-homoserine + NADP(+) = L-aspartate 4-semialdehyde + NADPH + H(+) [RHEA:15761]
Step 2 of 3: aspartate-semialdehyde dehydrogenase (EC 1.2.1.11). Genes: asd (CRN84_00850, A0A2C6CMV7)
  L-aspartate 4-semialdehyde + phosphate + NADP(+) = 4-phospho-L-aspartate + NADPH + H(+) [RHEA:24284]

Sub-pathway: L-methionine from L-homocysteine (MetE route)
Step 1 of 1: 5-methyltetrahydropteroyltriglutamate--homocysteine S-methyltransferase (EC 2.1.1.14). Genes: metE (CRN84_02860, A0A2C6BW33)
  5-methyltetrahydropteroyltri-L-glutamate + L-homocysteine = tetrahydropteroyltri-L-glutamate + L-methionine [RHEA:21196]

Sub-pathway: L-methionine from L-homocysteine (MetH route)
Step 1 of 1: methionine synthase (EC 2.1.1.13). Genes: CRN84_00075 (A0A2C6C877)
  (6S)-5-methyl-5,6,7,8-tetrahydrofolate + L-homocysteine = (6S)-5,6,7,8-tetrahydrofolate + L-methionine [RHEA:11172]

Sub-pathway: O-succinyl-L-homoserine from L-homoserine
Step 1 of 1: homoserine O-succinyltransferase (EC 2.3.1.46). Genes: metAS (CRN84_00080, A0A2C6DHQ8)
  L-homoserine + succinyl-CoA = O-succinyl-L-homoserine + CoA [RHEA:22008]
